Microbacterium imperiale JCM 1378
=================================

Carbohydrate-active enzymes of this genome, by CAZy family (locus or protein name [GenBank protein]).
Taxonomy ID: 33884
Lineage: cellular organisms; Bacteria; Bacillati; Actinomycetota; Actinomycetes; Micrococcales; Microbacteriaceae; Microbacterium
Glycoside Hydrolases (GH) in 53 proteins; GlycosylTransferases (GT) in 39 proteins; Polysaccharide Lyases (PL) in 2 proteins; Carbohydrate Esterases (CE) in 2 proteins; Auxiliary Activitys (AA) in 1 proteins; Carbohydrate-Binding Modules (CBM) in 11 proteins

GH1 (3): GCM10017544_24570 [BFE41501.1]; GCM10017544_28870 [BFE41931.1]; GCM10017544_26890 [BFE41733.1]
GH3 (3): GCM10017544_25870 [BFE41631.1]; GCM10017544_25020 [BFE41546.1]; GCM10017544_01580 [BFE39202.1]
GH5 (1): GCM10017544_17960 [BFE40840.1]
GH6 (2): GCM10017544_23590 [BFE41403.1]; GCM10017544_18570 [BFE40901.1]
GH13 (6): GCM10017544_24420 [BFE41486.1]; GCM10017544_17890 [BFE40833.1]; GCM10017544_08570 [BFE39901.1]; GCM10017544_19480 (TreY) [BFE40992.1]; GCM10017544_19800 (TreS) [BFE41024.1]; GCM10017544_03850 [BFE39429.1]
GH15 (1): GCM10017544_30430 [BFE42087.1]
GH16 (1): GCM10017544_21570 [BFE41201.1]
GH18 (1): GCM10017544_18020 [BFE40846.1]
GH20 (1): GCM10017544_16160 [BFE40660.1]
GH30+CBM13 (1): GCM10017544_27630 [BFE41807.1]
GH31 (1): GCM10017544_16360 (YicI) [BFE40680.1]
GH35 (2): GCM10017544_27640 [BFE41808.1]; GCM10017544_27550 [BFE41799.1]
GH36 (2): GCM10017544_25090 [BFE41553.1]; GCM10017544_23750 [BFE41419.1]
GH38 (2): GCM10017544_17950 [BFE40839.1]; GCM10017544_17030 [BFE40747.1]
GH42 (2): GCM10017544_04970 [BFE39541.1]; GCM10017544_28740 [BFE41918.1]
GH51 (3): GCM10017544_27860 [BFE41830.1]; GCM10017544_27130 [BFE41757.1]; GCM10017544_27560 [BFE41800.1]
GH53+CBM61 (1): GCM10017544_04930 [BFE39537.1]
GH59 (1): GCM10017544_00840 [BFE39128.1]
GH65 (2): GCM10017544_06950 [BFE39739.1]; GCM10017544_01450 [BFE39189.1]
GH71 (1): GCM10017544_17710 [BFE40815.1]
GH77 (1): GCM10017544_23040 (MalQ) [BFE41348.1]
GH88 (1): GCM10017544_28010 [BFE41845.1]
GH92 (1): GCM10017544_18010 [BFE40845.1]
GH114 (1): GCM10017544_09760 [BFE40020.1]
GH146 (1): GCM10017544_21730 [BFE41217.1]
GH154 (1): GCM10017544_27960 [BFE41840.1]
GH159 (1): GCM10017544_27800 [BFE41824.1]
GH184 (1): GCM10017544_21360 [BFE41180.1]
GHnc (1): GCM10017544_09800 [BFE40024.1]
GT2 (12): GCM10017544_15290 [BFE40573.1]; GCM10017544_10100 [BFE40054.1]; GCM10017544_25420 [BFE41586.1]; GCM10017544_15410 [BFE40585.1]; GCM10017544_01060 [BFE39150.1]; GCM10017544_15400 [BFE40584.1]; GCM10017544_15280 [BFE40572.1]; GCM10017544_18590 [BFE40903.1]; GCM10017544_15330 [BFE40577.1]; GCM10017544_05930 [BFE39637.1]; GCM10017544_09770 [BFE40021.1]; GCM10017544_15370 [BFE40581.1]
GT4 (13): GCM10017544_26140 [BFE41658.1]; GCM10017544_04260 [BFE39470.1]; GCM10017544_18210 [BFE40865.1]; GCM10017544_15380 [BFE40582.1]; GCM10017544_01760 [BFE39220.1]; GCM10017544_17660 [BFE40810.1]; GCM10017544_26130 [BFE41657.1]; GCM10017544_15360 [BFE40580.1]; GCM10017544_28800 [BFE41924.1]; GCM10017544_17590 [BFE40803.1]; GCM10017544_28830 [BFE41927.1]; GCM10017544_28840 [BFE41928.1]; GCM10017544_11310 (GlgA) [BFE40175.1]
GT20 (1): GCM10017544_09480 [BFE39992.1]
GT28 (1): GCM10017544_12150 (MurG) [BFE40259.1]
GT35 (1): GCM10017544_03160 [BFE39360.1]
GT39 (1): GCM10017544_04910 [BFE39535.1]
GT51 (1): GCM10017544_02240 [BFE39268.1]
GT119 (3): GCM10017544_12160 (FtsW) [BFE40260.1]; GCM10017544_06930 [BFE39737.1]; GCM10017544_23390 [BFE41383.1]
GTnc (6): GCM10017544_15220 [BFE40566.1]; GCM10017544_15490 [BFE40593.1]; GCM10017544_28770 [BFE41921.1]; GCM10017544_18240 [BFE40868.1]; GCM10017544_28820 [BFE41926.1]; GCM10017544_18220 [BFE40866.1]
PL11 (1): GCM10017544_27330 [BFE41777.1]
PL33 (1): GCM10017544_27950 [BFE41839.1]
CE7 (1): GCM10017544_16300 [BFE40674.1]
CE9 (1): GCM10017544_16170 (NagA) [BFE40661.1]
AA10+CBMnc (1): GCM10017544_14980 [BFE40542.1]
CBM4+GH9 (1): GCM10017544_12540 [BFE40298.1]
CBM22+CBM22+GH10+CBM9 (1): GCM10017544_26540 [BFE41698.1]
CBM48+GH13 (4): GCM10017544_19490 (Glgx_2) [BFE40993.1]; GCM10017544_08580 (GlgB) [BFE39902.1]; GCM10017544_08560 (Glgx_1) [BFE39900.1]; GCM10017544_19470 (TreZ) [BFE40991.1]
CBM50+GH184 (1): GCM10017544_12280 [BFE40272.1]